Organism: Avicennia marina
Source: MapMan bin assignment (PLAZA 5.0)

Genes assigned to this bin (1):
- MSTRG.14251

MapMan bin: Protein biosynthesis > organelle machinery > plastidial ribosome > large ribosomal subunit proteome > component psRPL13
Identifier: 17.7.2.1.11
Parent bin: Protein biosynthesis > organelle machinery > plastidial ribosome > large ribosomal subunit proteome
